Acetyl-CoA biosynthesis in Kribbella antibiotica

Class: Metabolic intermediate biosynthesis. Proteins placed by automatic annotation (unreviewed entries).

Sub-pathway: acetyl-CoA from acetate
Step 1 of 2: acetate kinase (EC 2.7.2.1). Genes: ackA (E1263_03200, A0A4R4ZWS6)
  acetate + ATP = acetyl phosphate + ADP [RHEA:11352]
Step 2 of 2: phosphate acetyltransferase (EC 2.3.1.8). Genes: E1263_03205 (A0A4R4ZV31)
  acetyl-CoA + phosphate = acetyl phosphate + CoA [RHEA:19521]
